# Vesicle trafficking > post-Golgi trafficking > clathrin coated vesicle (CCV) machinery > AP-2 cargo adaptor complex > large subunit beta (AP1/2B)

Organism: Chlamydomonas reinhardtii
Source: MapMan bin assignment (PLAZA 5.0)

Genes assigned to this bin (1):
- CHLRE_11g478156v5 (uncharacterized protein)

Identifier: 22.3.1.3.2
Parent bin: Vesicle trafficking > post-Golgi trafficking > clathrin coated vesicle (CCV) machinery > AP-2 cargo adaptor complex
